MapMan bin: Chromatin organisation > chromatin structure > DNA bridging > linker histone (H1)
Species: Beta vulgaris
Database: MapMan bin assignment (PLAZA 5.0)
Identifier: 12.1.2.1
Parent bin: Chromatin organisation > chromatin structure > DNA bridging

Genes assigned to this bin (3):
- EL10Ac5g10452
- EL10Ac5g10896
- EL10As8g23842
